Exchange/demand reaction in Clostridioides difficile ERR1204032
Subsystem of AGORA2 Clostridioides difficile ERR1204032, a genome-scale metabolic model of Clostridioides difficile ERR1204032, version 2.01. It holds 173 reactions and 106 genes.

reaction | equation | compartment | EC | gene rule | PMID
DM_atp_c_: Demand for ATP, Cytosolic | ATP + Water → ADP + proton + hydrogenphosphate | cytosol | - | - | -
dreplication: DNA replication | → DNA replication | cytosol | - | ERR1204032.contigs.RAST.CDS.756 and ERR1204032.contigs.RAST.CDS.3463 and (ERR1204032.contigs.RAST.CDS.2955 or ERR1204032.contigs.RAST.CDS.1420) and (ERR1204032.contigs.RAST.CDS.1785 or ERR1204032.contigs.RAST.CDS.661) and unknown gene and ERR1204032.contigs.RAST.CDS.1256 and ERR1204032.contigs.RAST.CDS.1738 and ERR1204032.contigs.RAST.CDS.1739 and (ERR1204032.contigs.RAST.CDS.1728 or ERR1204032.contigs.RAST.CDS.3378 or ERR1204032.contigs.RAST.CDS.3102) and ERR1204032.contigs.RAST.CDS.2083 and unknown gene and ERR1204032.contigs.RAST.CDS.3032 and ERR1204032.contigs.RAST.CDS.1760 and unknown gene and ERR1204032.contigs.RAST.CDS.2269 and ERR1204032.contigs.RAST.CDS.1440 and ERR1204032.contigs.RAST.CDS.1441 and unknown gene and ERR1204032.contigs.RAST.CDS.124 and ERR1204032.contigs.RAST.CDS.1444 and unknown gene and ERR1204032.contigs.RAST.CDS.1445 and ERR1204032.contigs.RAST.CDS.1204 | -
pbiosynthesis: Protein biosynthesis | → Protein biosynthesis | cytosol | - | ERR1204032.contigs.RAST.CDS.323 and ERR1204032.contigs.RAST.CDS.1937 and ERR1204032.contigs.RAST.CDS.1419 and ERR1204032.contigs.RAST.CDS.974 and ERR1204032.contigs.RAST.CDS.628 and ERR1204032.contigs.RAST.CDS.337 and ERR1204032.contigs.RAST.CDS.2589 and ERR1204032.contigs.RAST.CDS.330 and ERR1204032.contigs.RAST.CDS.2364 and unknown gene and ERR1204032.contigs.RAST.CDS.227 and unknown gene and ERR1204032.contigs.RAST.CDS.321 and ERR1204032.contigs.RAST.CDS.329 and ERR1204032.contigs.RAST.CDS.980 and ERR1204032.contigs.RAST.CDS.975 and unknown gene and ERR1204032.contigs.RAST.CDS.976 and ERR1204032.contigs.RAST.CDS.1213 and ERR1204032.contigs.RAST.CDS.339 and ERR1204032.contigs.RAST.CDS.3512 and ERR1204032.contigs.RAST.CDS.348 and (ERR1204032.contigs.RAST.CDS.3751 or ERR1204032.contigs.RAST.CDS.122) and ERR1204032.contigs.RAST.CDS.334 and ERR1204032.contigs.RAST.CDS.2474 and ERR1204032.contigs.RAST.CDS.2602 and ERR1204032.contigs.RAST.CDS.3462 and ERR1204032.contigs.RAST.CDS.2236 and ERR1204032.contigs.RAST.CDS.349 and ERR1204032.contigs.RAST.CDS.2244 and ERR1204032.contigs.RAST.CDS.1415 and ERR1204032.contigs.RAST.CDS.320 and ERR1204032.contigs.RAST.CDS.1439 and ERR1204032.contigs.RAST.CDS.341 and ERR1204032.contigs.RAST.CDS.332 and ERR1204032.contigs.RAST.CDS.313 and ERR1204032.contigs.RAST.CDS.335 and ERR1204032.contigs.RAST.CDS.2588 and ERR1204032.contigs.RAST.CDS.347 and ERR1204032.contigs.RAST.CDS.970 and ERR1204032.contigs.RAST.CDS.2603 and ERR1204032.contigs.RAST.CDS.346 and ERR1204032.contigs.RAST.CDS.2271 and ERR1204032.contigs.RAST.CDS.344 and ERR1204032.contigs.RAST.CDS.548 and ERR1204032.contigs.RAST.CDS.981 and ERR1204032.contigs.RAST.CDS.1752 and ERR1204032.contigs.RAST.CDS.225 and ERR1204032.contigs.RAST.CDS.3417 and ERR1204032.contigs.RAST.CDS.1421 and ERR1204032.contigs.RAST.CDS.331 and ERR1204032.contigs.RAST.CDS.2294 and ERR1204032.contigs.RAST.CDS.1862 and ERR1204032.contigs.RAST.CDS.3418 and ERR1204032.contigs.RAST.CDS.3433 and ERR1204032.contigs.RAST.CDS.2978 and ERR1204032.contigs.RAST.CDS.338 and ERR1204032.contigs.RAST.CDS.336 and unknown gene and ERR1204032.contigs.RAST.CDS.1781 and ERR1204032.contigs.RAST.CDS.343 and ERR1204032.contigs.RAST.CDS.312 and ERR1204032.contigs.RAST.CDS.2614 and ERR1204032.contigs.RAST.CDS.318 and ERR1204032.contigs.RAST.CDS.1489 and ERR1204032.contigs.RAST.CDS.345 and ERR1204032.contigs.RAST.CDS.1864 and ERR1204032.contigs.RAST.CDS.333 and ERR1204032.contigs.RAST.CDS.629 and ERR1204032.contigs.RAST.CDS.1481 and ERR1204032.contigs.RAST.CDS.322 and ERR1204032.contigs.RAST.CDS.1267 and ERR1204032.contigs.RAST.CDS.342 and ERR1204032.contigs.RAST.CDS.340 and ERR1204032.contigs.RAST.CDS.1848 and ERR1204032.contigs.RAST.CDS.441 and ERR1204032.contigs.RAST.CDS.1777 | -
rtranscription: RNA transcription | → RNA transcription | cytosol | - | ERR1204032.contigs.RAST.CDS.1438 and ERR1204032.contigs.RAST.CDS.1726 and ERR1204032.contigs.RAST.CDS.3455 and ERR1204032.contigs.RAST.CDS.978 and unknown genes and ERR1204032.contigs.RAST.CDS.979 and unknown gene and (ERR1204032.contigs.RAST.CDS.2128 or ERR1204032.contigs.RAST.CDS.2084) and ERR1204032.contigs.RAST.CDS.1778 and unknown gene and ERR1204032.contigs.RAST.CDS.319 and ERR1204032.contigs.RAST.CDS.1787 | -
Boundary reactions, cytosol, leaves the system: 4-Hydroxy-benzyl alcohol; 5-deoxyribose; 5-Methylthio-D-ribose; glycolaldehyde; Hydroquinone; Biotin; teichuronic acid (GlcA + GalNac, 45 repeating unit).
Boundary reactions, cytosol, both ways: 4,5-dihydroxy-2,3-pentanedione; Produced biomass; Peptidoglycan polymer (n-1 subunits).
Boundary reactions, extracellular space, both ways: meso-2,6-Diaminoheptanedioate; 2-Dehydro-3-deoxy-D-gluconate; 2-methylbutyrate; 4-Aminobutanoate; 4-Aminobenzoate; trans-4-hydroxy-L-proline; 5-Aminopentanoate; L-cysteate(1-); Acetate; Acetaldehyde; N-acetyl-D-glucosamine; Adenine; Adenosylcobalamin; D-alanine; L-alanine; L-alanyl-L-aspartate; L-alanyl-L-glutamine; L-alanyl-L-glutamate; L-alanylglycine; L-alanyl-L-histidine; L-alanyl-L-leucine; L-alanyl-L-threonine; Allantoin; L-arabinose; Arbutin; L-arginine; L-asparagine; arsenite; arsenate; L-aspartate; (R)-3-hydroxybutyrate; Biotin; Butyrate; butanesulfonate; calcium(2+); Cob(I)alamin; Cob(II)alamin; Cadmium; cellobiose; L-cysteinylglycine; Methanethiol; Choline; Choline sulfate; Chloride; Carbon dioxide; Co2+; L-Carnitine; chromate; cytosine; Cu2+; L-cysteine; 2-deoxy-D-ribose; Ethanolamine; ethanesulfonate; Ethanol; Fe2+; Fe3+; Ferrichrome; Folate; Formate; D-Fructose; galactitol; D-Glucosamine; glycolaldehyde; D-glucose; L-glutamate; Glycine; Glycyl-L-asparagine; Glycyl-L-aspartate; glycine betaine; Glycerol 3-phosphate; Gly-Cys; Glycyl-L-glutamine; Glycyl-L-glutamate; Glycylleucine; Glycyl-L-methionine; Glycylphenylalanine; Glycylproline; Glycyl-L-tyrosine; proton; Hydrogen; Water; Hydrogen sulfide; hexanesulfonate; Hg2+; L-histidine; Hypoxanthine; L-isoleucine; Indole-3-propionate; Isethionic acid; Isobutyrate, 2-Methylpropanoate; Isocaproate; Isovalerate, 3-Methylbutanoate; potassium; D-lactate; L-lactate; Lactose; L-leucine; L-lysine; Maltose; Maltohexaose; maltotriose; D-Mannose; Melibiose; D-Methionine; L-methionine; L-methionyl-L-alanine; L-methionine-R-sulfoxide; L-Methionine Sulfoxide; magnesium; Mn2+; D-Mannitol; Molybdate; 3-(n-Morpholino)Propanesulfonic Acid; Menaquinone 7; methanesulfonate; Sodium; Nicotinate; Ammonium; O2; octadecanoate (n-C18:0); Ornithine; phenylacetate; Lead; L-phenylalanine; Protoheme; keto-phenylpyruvate; hydrogenphosphate; (R)-Pantothenate; Propionate; Phenylpropanoate; L-proline; Putrescine; Pyridoxamine; Pyruvate; D-ribose; Riboflavin; Salicin; D-glucitol; L-serine; sulfate; Spermidine; Stachyose; Succinate; Sucrose; sulfoacetate; Taurine; Thiamin; L-threonine; trimethylamine.
Boundary reactions, extracellular space, both ways: Trehalose; L-tryptophan; L-tyrosine; uracil; Urea; L-valine; Xanthine; aldehydo-D-xylose; Zinc.

Genes: ERR1204032.contigs.RAST.CDS.756, ERR1204032.contigs.RAST.CDS.3463, ERR1204032.contigs.RAST.CDS.2955, ERR1204032.contigs.RAST.CDS.1420, ERR1204032.contigs.RAST.CDS.1785, ERR1204032.contigs.RAST.CDS.661, ERR1204032.contigs.RAST.CDS.1256, ERR1204032.contigs.RAST.CDS.1738, ERR1204032.contigs.RAST.CDS.1739, ERR1204032.contigs.RAST.CDS.1728, ERR1204032.contigs.RAST.CDS.3378, ERR1204032.contigs.RAST.CDS.3102, ERR1204032.contigs.RAST.CDS.2083, ERR1204032.contigs.RAST.CDS.3032, ERR1204032.contigs.RAST.CDS.1760, ERR1204032.contigs.RAST.CDS.2269, ERR1204032.contigs.RAST.CDS.1440, ERR1204032.contigs.RAST.CDS.1441, ERR1204032.contigs.RAST.CDS.124, ERR1204032.contigs.RAST.CDS.1444, ERR1204032.contigs.RAST.CDS.1445, ERR1204032.contigs.RAST.CDS.1204, ERR1204032.contigs.RAST.CDS.323, ERR1204032.contigs.RAST.CDS.1937, ERR1204032.contigs.RAST.CDS.1419, ERR1204032.contigs.RAST.CDS.974, ERR1204032.contigs.RAST.CDS.628, ERR1204032.contigs.RAST.CDS.337, ERR1204032.contigs.RAST.CDS.2589, ERR1204032.contigs.RAST.CDS.330, ERR1204032.contigs.RAST.CDS.2364, ERR1204032.contigs.RAST.CDS.227, ERR1204032.contigs.RAST.CDS.321, ERR1204032.contigs.RAST.CDS.329, ERR1204032.contigs.RAST.CDS.980, ERR1204032.contigs.RAST.CDS.975, ERR1204032.contigs.RAST.CDS.976, ERR1204032.contigs.RAST.CDS.1213, ERR1204032.contigs.RAST.CDS.339, ERR1204032.contigs.RAST.CDS.3512, ERR1204032.contigs.RAST.CDS.348, ERR1204032.contigs.RAST.CDS.3751, ERR1204032.contigs.RAST.CDS.122, ERR1204032.contigs.RAST.CDS.334, ERR1204032.contigs.RAST.CDS.2474, ERR1204032.contigs.RAST.CDS.2602, ERR1204032.contigs.RAST.CDS.3462, ERR1204032.contigs.RAST.CDS.2236, ERR1204032.contigs.RAST.CDS.349, ERR1204032.contigs.RAST.CDS.2244, ERR1204032.contigs.RAST.CDS.1415, ERR1204032.contigs.RAST.CDS.320, ERR1204032.contigs.RAST.CDS.1439, ERR1204032.contigs.RAST.CDS.341, ERR1204032.contigs.RAST.CDS.332, ERR1204032.contigs.RAST.CDS.313, ERR1204032.contigs.RAST.CDS.335, ERR1204032.contigs.RAST.CDS.2588, ERR1204032.contigs.RAST.CDS.347, ERR1204032.contigs.RAST.CDS.970, ERR1204032.contigs.RAST.CDS.2603, ERR1204032.contigs.RAST.CDS.346, ERR1204032.contigs.RAST.CDS.2271, ERR1204032.contigs.RAST.CDS.344, ERR1204032.contigs.RAST.CDS.548, ERR1204032.contigs.RAST.CDS.981, ERR1204032.contigs.RAST.CDS.1752, ERR1204032.contigs.RAST.CDS.225, ERR1204032.contigs.RAST.CDS.3417, ERR1204032.contigs.RAST.CDS.1421, ERR1204032.contigs.RAST.CDS.331, ERR1204032.contigs.RAST.CDS.2294, ERR1204032.contigs.RAST.CDS.1862, ERR1204032.contigs.RAST.CDS.3418, ERR1204032.contigs.RAST.CDS.3433, ERR1204032.contigs.RAST.CDS.2978, ERR1204032.contigs.RAST.CDS.338, ERR1204032.contigs.RAST.CDS.336, ERR1204032.contigs.RAST.CDS.1781, ERR1204032.contigs.RAST.CDS.343, ERR1204032.contigs.RAST.CDS.312, ERR1204032.contigs.RAST.CDS.2614, ERR1204032.contigs.RAST.CDS.318, ERR1204032.contigs.RAST.CDS.1489, ERR1204032.contigs.RAST.CDS.345, ERR1204032.contigs.RAST.CDS.1864, ERR1204032.contigs.RAST.CDS.333, ERR1204032.contigs.RAST.CDS.629, ERR1204032.contigs.RAST.CDS.1481, ERR1204032.contigs.RAST.CDS.322, ERR1204032.contigs.RAST.CDS.1267, ERR1204032.contigs.RAST.CDS.342, ERR1204032.contigs.RAST.CDS.340, ERR1204032.contigs.RAST.CDS.1848, ERR1204032.contigs.RAST.CDS.441, ERR1204032.contigs.RAST.CDS.1777, ERR1204032.contigs.RAST.CDS.1438, ERR1204032.contigs.RAST.CDS.1726, ERR1204032.contigs.RAST.CDS.3455, ERR1204032.contigs.RAST.CDS.978, ERR1204032.contigs.RAST.CDS.979, ERR1204032.contigs.RAST.CDS.2128, ERR1204032.contigs.RAST.CDS.2084, ERR1204032.contigs.RAST.CDS.1778, ERR1204032.contigs.RAST.CDS.319, ERR1204032.contigs.RAST.CDS.1787